# Non-homologous end-joining - Aequorivita sublithincola
KEGG pathway asl03450
Organism: Aequorivita sublithincola (Prokaryotes > Bacteria > Bacteroidota > Aequorivita)
The steps and any description are KEGG's general ones. This genome's genes are matched to them by orthology.
Class: Genetic Information Processing > Replication and repair

Genes
Aeqsu_3116: Ku protein [K10979]
Aeqsu_3115: ATP-dependent DNA ligase LigD polymerase module,ATP-dependent DNA ligase LigD phosphoesterase module [K01971; EC 6.5.1.1]
